Nucleotides and nucleic acids in Micromonospora siamensis DSM 45097
Subsystem of EMBL GEMs Micromonospora siamensis DSM 45097, a genome-scale metabolic model of Micromonospora siamensis DSM 45097. It holds 4 reactions and 1 gene.
The model file names no subsystems; reactions are grouped by the subsystem or pathway that their identifiers have in BiGG, VMH, KEGG or MetaCyc, so a group may be only a fragment of its pathway.

- H2O + 3'-AMP → Adenosine + Phosphate in the cytosol. 3  nucleotidase  3  AMP (EC 3.1.3.6), encoded by WP_088971512.1.
- H2O + 3'-UMP → Phosphate + Uridine in the cytosol. 3  nucleotidase  3  UMP (EC 3.1.3.6), encoded by WP_088971512.1.
- H2O + 3'-cmp → Cytidine + Phosphate in the cytosol. 3  nucleotidase  3  cMP (EC 3.1.3.6), encoded by WP_088971512.1.
- H2O + 3'-GMP → Guanosine + Phosphate in the cytosol. 3  nucleotidase  guanosine 3  phosphate (EC 3.1.3.6), encoded by WP_088971512.1.